Organism: Halomonas fontilapidosi. Proteins placed by automatic annotation (unreviewed entries).

Sub-pathway: (R)-pantoate from 3-methyl-2-oxobutanoate
Step 1 of 2: 3-methyl-2-oxobutanoate hydroxymethyltransferase (EC 2.1.2.11). Genes: panB (FHR95_003115, A0A7W5DMZ7)
  (6R)-5,10-methylene-5,6,7,8-tetrahydrofolate + 3-methyl-2-oxobutanoate + H2O = 2-dehydropantoate + (6S)-5,6,7,8-tetrahydrofolate [RHEA:11824]
Step 2 of 2: 2-dehydropantoate 2-reductase (EC 1.1.1.169). Genes: FHR95_000947 (A0A7W5DIT4), FHR95_001186 (A0A7W5DJC7)
  (R)-pantoate + NADP(+) = 2-dehydropantoate + NADPH + H(+) [RHEA:16233]

Sub-pathway: beta-alanine from L-aspartate
Step 1 of 1: aspartate 1-decarboxylase (EC 4.1.1.11). Genes: panD (FHR95_003113, A0A7W5H0Q4)
  L-aspartate + H(+) = beta-alanine + CO2 [RHEA:19497]

Sub-pathway: (R)-pantothenate from (R)-pantoate and beta-alanine
Step 1 of 1: pantoate--beta-alanine ligase (AMP-forming) (EC 6.3.2.1). Genes: panC (FHR95_003114, A0A7W5DMG3)
  (R)-pantoate + beta-alanine + ATP = (R)-pantothenate + AMP + diphosphate + H(+) [RHEA:10912]

Pathway: (R)-pantothenate biosynthesis (cofactor biosynthesis) in Halomonas fontilapidosi.
